ecModel (Yeast-Species-GEMs, ec_Eremothecium_sinecaudum_GEM): Valine, leucine and isoleucine biosynthesis
Organism: Eremothecium sinecaudum
30 reactions and 12 genes.

1. acetolactate synthase, EC 2.2.1.6
   H+ + 2 pyruvate → 2-acetyllactic acid + CO2  (mitochondrion)
   Genes: (ILV6 and ILV2) or ILV2

2. acetohydroxy acid isomeroreductase (No1)
   2-acetyllactic acid [mitochondrion] + H+ [mitochondrion] + NADPH [mitochondrion] + 0.00028345 prot_A0A109UZP0 [cytoplasm] → (R)-2,3-dihydroxy-3-methylbutanoate [mitochondrion] + NADP(+) [mitochondrion]
   Genes: ILV5

3. dihydroxy-acid dehydratase (2,3-dihydroxy-3-methylbutanoate), EC 4.2.1.9
   (R)-2,3-dihydroxy-3-methylbutanoate → 3-methyl-2-oxobutanoate + H2O  (mitochondrion)
   Genes: ILV3

4. 2-isopropylmalate synthase, EC 2.3.3.13
   3-methyl-2-oxobutanoate + acetyl-CoA + H2O → 2-isopropylmalate + CoA + H+  (mitochondrion)
   Genes: LEU4

5. valine transaminase, mitochondiral (reversible) (No1)
   3-methyl-2-oxobutanoate [mitochondrion] + L-glutamate [mitochondrion] + 2.584e-07 prot_A0A0X8HUY9 [cytoplasm] → 2-oxoglutarate [mitochondrion] + L-valine [mitochondrion]
   Genes: BAT1

6. isoleucine transaminase (No1)
   2-oxoglutarate [mitochondrion] + L-isoleucine [mitochondrion] + 2.584e-07 prot_A0A0X8HUY9 [cytoplasm] → (S)-3-methyl-2-oxopentanoate [mitochondrion] + L-glutamate [mitochondrion]
   Genes: BAT1

7. isoleucine transaminase (reversible) (No1)
   (S)-3-methyl-2-oxopentanoate [mitochondrion] + L-glutamate [mitochondrion] + 2.584e-07 prot_A0A0X8HUY9 [cytoplasm] → 2-oxoglutarate [mitochondrion] + L-isoleucine [mitochondrion]
   Genes: BAT1

8. leucine transaminase (No1)
   2-oxoglutarate [mitochondrion] + L-leucine [mitochondrion] + 3.0933e-07 prot_A0A0X8HUY9 [cytoplasm] → 4-methyl-2-oxopentanoate [mitochondrion] + L-glutamate [mitochondrion]
   Genes: BAT1

9. leucine transaminase (reversible) (No1)
   4-methyl-2-oxopentanoate [mitochondrion] + L-glutamate [mitochondrion] + 2.584e-07 prot_A0A0X8HUY9 [cytoplasm] → 2-oxoglutarate [mitochondrion] + L-leucine [mitochondrion]
   Genes: BAT1

10. valine transaminase, mitochondiral (No1)
   2-oxoglutarate [mitochondrion] + L-valine [mitochondrion] + 2.2474e-07 prot_A0A0X8HUY9 [cytoplasm] → 3-methyl-2-oxobutanoate [mitochondrion] + L-glutamate [mitochondrion]
   Genes: BAT1

11. L-serine deaminase, EC 4.3.1.17, 4.3.1.19
   L-serine → ammonium + pyruvate  (cytoplasm)
   Genes: CHA1

12. L-threonine deaminase, EC 4.3.1.17, 4.3.1.19
   L-threonine → 2-oxobutanoate + ammonium  (cytoplasm)
   Genes: CHA1

13. 2-oxo-4-methyl-3-carboxypentanoate decarboxylation (No1)
   (2S)-2-isopropyl-3-oxosuccinate [mitochondrion] + H+ [mitochondrion] + 2.2474e-07 prot_A0A0X8HUY9 [cytoplasm] → 4-methyl-2-oxopentanoate [mitochondrion] + CO2 [mitochondrion]
   Genes: BAT1

14. L-threonine deaminase (No1)
   L-threonine [mitochondrion] + 9.6787e-07 prot_A0A109UYD6 [cytoplasm] → 2-oxobutanoate [mitochondrion] + ammonium [mitochondrion]
   Genes: ILV1

15. 2-aceto-2-hydroxybutanoate synthase, EC 2.2.1.6
   2-oxobutanoate + H+ + pyruvate → (S)-2-acetyl-2-hydroxybutanoate + CO2  (mitochondrion)
   Genes: (ILV6 and ILV2) or ILV2

16. ketol-acid reductoisomerase (2-aceto-2-hydroxybutanoate) (No1)
   (S)-2-acetyl-2-hydroxybutanoate [mitochondrion] + H+ [mitochondrion] + NADPH [mitochondrion] + 0.00028345 prot_A0A109UZP0 [cytoplasm] → (2R,3R)-2,3-dihydroxy-3-methylpentanoate [mitochondrion] + NADP(+) [mitochondrion]
   Genes: ILV5

17. dihydroxy-acid dehydratase (2,3-dihydroxy-3-methylpentanoate), EC 4.2.1.9
   (2R,3R)-2,3-dihydroxy-3-methylpentanoate → (S)-3-methyl-2-oxopentanoate + H2O  (mitochondrion)
   Genes: ILV3

18. 2-isopropylmalate synthase, EC 2.3.3.13
   3-methyl-2-oxobutanoate + acetyl-CoA + H2O → 2-isopropylmalate + CoA + H+  (cytoplasm)
   Genes: LEU4 or LEU9

19. 2-isopropylmalate hydratase (reversible) (No1)
   2-isopropylmalate + 2.9965e-05 prot_A0A0X8HVM0 → 2-isopropylmaleic acid + H2O  (cytoplasm)
   Genes: LEU1

20. 2-isopropylmalate hydratase (No1)
   2-isopropylmaleic acid + H2O + 2.9965e-05 prot_A0A0X8HVM0 → 2-isopropylmalate  (cytoplasm)
   Genes: LEU1

21. 3-isopropylmalate dehydratase (reversible) (No1)
   2-isopropylmaleic acid + H2O + 2.9965e-05 prot_A0A0X8HVM0 → (2R,3S)-3-isopropylmalate  (cytoplasm)
   Genes: LEU1

22. 3-isopropylmalate dehydrogenase, EC 1.1.1.85
   (2R,3S)-3-isopropylmalate + NAD → (2S)-2-isopropyl-3-oxosuccinate + H+ + NADH  (cytoplasm)
   Genes: LEU2

23. 2-oxo-4-methyl-3-carboxypentanoate decarboxylation, EC 2.6.1.42
   (2S)-2-isopropyl-3-oxosuccinate + H+ → 4-methyl-2-oxopentanoate + CO2  (cytoplasm)
   Genes: BAT2

24. leucine transaminase (reversible), EC 2.6.1.42
   4-methyl-2-oxopentanoate + L-glutamate → 2-oxoglutarate + L-leucine  (cytoplasm)
   Genes: BAT2

25. isoleucine transaminase, EC 2.6.1.42
   2-oxoglutarate + L-isoleucine → (S)-3-methyl-2-oxopentanoate + L-glutamate  (cytoplasm)
   Genes: BAT2

26. isoleucine transaminase (reversible), EC 2.6.1.42
   (S)-3-methyl-2-oxopentanoate + L-glutamate → 2-oxoglutarate + L-isoleucine  (cytoplasm)
   Genes: BAT2

27. leucine transaminase, EC 2.6.1.42
   2-oxoglutarate + L-leucine → 4-methyl-2-oxopentanoate + L-glutamate  (cytoplasm)
   Genes: BAT2

28. valine transaminase (reversible), EC 2.6.1.42
   3-methyl-2-oxobutanoate + L-glutamate → 2-oxoglutarate + L-valine  (cytoplasm)
   Genes: BAT2

29. valine transaminase, EC 2.6.1.42
   2-oxoglutarate + L-valine → 3-methyl-2-oxobutanoate + L-glutamate  (cytoplasm)
   Genes: BAT2

30. 3-isopropylmalate dehydratase (No1)
   (2R,3S)-3-isopropylmalate + 2.9965e-05 prot_A0A0X8HVM0 → 2-isopropylmaleic acid + H2O  (cytoplasm)
   Genes: LEU1